EMBL GEMs Paludibacterium yongneupense DSM 18731: Cysteine Metabolism
Organism: Paludibacterium yongneupense DSM 18731
13 reactions and 22 genes.
The model file names no subsystems; reactions are grouped by the subsystem or pathway that their identifiers have in BiGG, VMH, KEGG or MetaCyc, so a group may be only a fragment of its pathway.

- Cys-Gly + H2O => L-Cysteine + Glycine in the cytosol. Alanyl aminopeptidase (cys-gly) (EC 3.4.13.18), encoded by WP_028535480.1 or WP_028535935.1 or WP_028536343.1 or WP_028537283.1.
- L-Cysteine + H2O => Hydrogen sulfide + Ammonium + Pyruvate in the cytosol. Cysteine Desulfhydrase (EC 4.4.1.8), encoded by WP_028534263.1 or WP_028536151.1 or WP_028536423.1.
- O-Acetyl-L-serine + Hydrogen sulfide => Acetate + L-Cysteine + H+ in the cytosol. Cysteine synthase (EC 2.5.1.65), encoded by WP_028536914.1 or WP_036664908.1.
- L-Cysteine => L-Alanine + Sulfur in the cytosol. Cysteine desulfurase, encoded by WP_028537283.1.
- ATP + GTP + H2O + Sulfate => Adenosine 5'-phosphosulfate + GDP + Phosphate + Diphosphate in the cytosol. Sulfate adenyltransferase (EC 2.7.7.4), encoded by WP_028536828.1 or (WP_028536271.1 and WP_028536272.1).
- Adenosine 5'-phosphosulfate + ATP => ADP + H+ + 3'-Phosphoadenylyl sulfate in the cytosol. Adenylyl-sulfate kinase (EC 2.7.1.25), encoded by WP_028536219.1.
- 3'-Phosphoadenylyl sulfate + Reduced thioredoxin => 2 H+ + Adenosine 3',5'-bisphosphate + Sulfite + Oxidized thioredoxin in the cytosol. Phosphoadenylyl-sulfate reductase (thioredoxin) (EC 1.8.4.8), encoded by WP_028534820.1 or WP_036666698.1.
- H2O + Adenosine 3',5'-bisphosphate => AMP + Phosphate in the cytosol. 3',5'-bisphosphate nucleotidase (EC 3.1.3.7), no gene assigned.
- 5 H+ + 3 Nicotinamide adenine dinucleotide phosphate - reduced + Sulfite => 3 H2O + Hydrogen sulfide + 3 Nicotinamide adenine dinucleotide phosphate in the cytosol. Sulfite reductase  NADPH2 (EC 1.8.1.2), encoded by WP_028536230.1.
- Glutaredoxin (reduced) + 3'-Phosphoadenylyl sulfate => Glutaredoxin (oxidized) + 2 H+ + Adenosine 3',5'-bisphosphate + Sulfite in the cytosol. Phosphoadenylyl-sulfate reductase (glutaredoxin) (EC 1.8.4.8), encoded by WP_028535190.1 or WP_028535852.1.
- Acetyl-CoA + L-Serine <=> O-Acetyl-L-serine + Coenzyme A in the cytosol. Serine O-acetyltransferase (EC 2.3.1.30), encoded by WP_028534243.1 or WP_028536756.1 or WP_084637664.1.
- O-Acetyl-L-serine + Thiosulfate => Acetate + S-Sulfo-L-cysteine in the cytosol. O-acetyl-L-serine sulfhydrylase (EC 2.5.1.47), encoded by WP_028534011.1.
- 2 Reduced glutathione + S-Sulfo-L-cysteine => L-Cysteine + Oxidized glutathione + H+ + Sulfite in the cytosol. S-sulfo-L-cysteine sulfite lyase, no gene assigned.